Prephenate biosynthesis in Faecalibacterium prausnitzii L2-6

Class: Metabolic intermediate biosynthesis. Proteins placed by automatic annotation (unreviewed entries).

Sub-pathway: prephenate from chorismate
Step 1 of 1: chorismate mutase (EC 5.4.99.5); prephenate dehydratase (EC 4.2.1.51). Genes: FP2_11940 (D4JXH6)
  chorismate = prephenate [RHEA:13897]
  prephenate + H(+) = 3-phenylpyruvate + CO2 + H2O [RHEA:21648]
